1756987.3 (emmamglass/ProbioticsAndWomensHealth): Transport
Organism: Peptoniphilus vaginalis
45 reactions.
The model file names no subsystems; reactions are grouped by the subsystem or pathway that their identifiers have in BiGG, VMH, KEGG or MetaCyc, so a group may be only a fragment of its pathway.

1. Pyridoxine active transporter
   Pyridoxol [extracellular] + H2O [cytosol] + ATP [cytosol] → Pyridoxol [cytosol] + ADP [cytosol] + Phosphate [cytosol] + H+ [cytosol]

2. Folate Transport (Plasma Membrane)
   Folate [extracellular] ⇌ Folate [cytosol]

3. deoxycytidine transport via diffusion (extracellular to periplasm)
   Deoxycytidine [extracellular] ⇌ Deoxycytidine [cytosol]

4. L-Valine Transport In Via Sodium Symport
   L-Valine [extracellular] + Na+ [extracellular] ⇌ Na+ [cytosol] + L-Valine [cytosol]

5. Trans-Rxnavi-26433.Ce.Brachyexp.2-Deoxyribose_2-Deoxyribose
   Thyminose [extracellular] ⇌ Thyminose [cytosol]

6. D-Glucose 6-phosphate transport via proton symport
   H+ [extracellular] + D-glucose-6-phosphate [extracellular] ⇌ H+ [cytosol] + D-glucose-6-phosphate [cytosol]

7. Glucose-6-phosphate transport via phosphate antiport
   2 Phosphate [extracellular] + D-glucose-6-phosphate [extracellular] ⇌ 2 Phosphate [cytosol] + D-glucose-6-phosphate [cytosol]

8. Pantothenate sodium symporter (periplasm)
   PAN [extracellular] + Na+ [extracellular] ⇌ PAN [cytosol] + Na+ [cytosol]

9. nitrite Reductase (Menaquinole-8, periplasm)
   Nitrite [extracellular] + 3 Menaquinol 8 [extracellular] + H+ [extracellular] → 3 Menaquinone 8 [cytosol] + 2 H2O [cytosol] + NH3 [cytosol]

10. Trithionate Reductase
   Trithionate [extracellular] + Menaquinol 8 [extracellular] ⇌ Sulfite [cytosol] + H2S2O3 [cytosol] + Menaquinone 8 [cytosol]

11. Thiamine transport via diffusion (extracellular to periplasm)
   Thiamin [extracellular] ⇌ Thiamin [cytosol]

12. tryptophan uptake
   L-Tryptophan [extracellular] ⇌ L-Tryptophan [cytosol]

13. Cotransport of L-methionine and H+
   2 L-Methionine [extracellular] + 2 H+ [extracellular] ⇌ 2 L-Methionine [cytosol] + 2 H+ [cytosol]

14. Nicotinamide Transport
   Nicotinamide [extracellular] ⇌ Nicotinamide [cytosol]

15. L-tyrosine transport via diffusion (extracellular to periplasm)
   L-Tyrosine [extracellular] ⇌ L-Tyrosine [cytosol]

16. magnesium transport in/out via permease (no H+), EC 1.A.35.-.-
   Mg [extracellular] ⇌ Mg [cytosol]

17. JM_Cre_733
   Oxaloacetate [extracellular] + Citrate [extracellular] + H+ [extracellular] ⇌ Oxaloacetate [cytosol] + H+ [cytosol] + Citrate [cytosol]

18. Riboflavin permease
   Riboflavin [extracellular] ⇌ Riboflavin [cytosol]

19. L-threonine transport via diffusion (extracellular to periplasm)
   L-Threonine [extracellular] ⇌ L-Threonine [cytosol]

20. manganese transport in via permease (no H+)
   Mn2+ [extracellular] ⇌ Mn2+ [cytosol]

21. Cotransport of L-leucine and H+
   2 H+ [extracellular] + 2 L-Leucine [extracellular] ⇌ 2 H+ [cytosol] + 2 L-Leucine [cytosol]

22. Light_rxn_1
   2 NADPH [cytosol] + O2 [cytosol] + 14 H+ [cytosol] → 2 H2O [extracellular] + 2 NADP [cytosol] + 12 H+ [extracellular]

23. Na+/Proline-L Symporter
   L-Proline [extracellular] + Na+ [extracellular] ⇌ L-Proline [cytosol] + Na+ [cytosol]

24. Monosaccharide-Transporting Atpase, EC 3.6.3.17
   Thyminose [extracellular] + H2O [extracellular] + ATP [cytosol] → ADP [cytosol] + Phosphate [cytosol] + H+ [cytosol] + Thyminose [cytosol]

25. Cotransport of L-histidine and H+
   2 H+ [extracellular] + 2 L-Histidine [extracellular] ⇌ 2 H+ [cytosol] + 2 L-Histidine [cytosol]

26. TRANS-RXN-227.cm
   Citrulline [extracellular] ⇌ Citrulline [cytosol]

27. Chloride/Proton Antiport
   2 Cl- [extracellular] + H+ [extracellular] ⇌ H+ [cytosol] + 2 Cl- [cytosol]

28. calcium efflux  via ABC system, EC 3.6.3.-, 3.6.3.8, 7.2.2.h
   H2O [extracellular] + ATP [cytosol] + Ca2+ [extracellular] ⇌ ADP [cytosol] + Phosphate [cytosol] + Ca2+ [cytosol] + H+ [cytosol]

29. TRANS-RXN0-240.cp
   BIOT [extracellular] ⇌ BIOT [cytosol]

30. Tetrathionate transport in via proton symport
   Tetrathionate [extracellular] + H+ [extracellular] ⇌ H+ [cytosol] + Tetrathionate [cytosol]

31. adenosine transport via diffusion (extracellular to periplasm)
   Adenosine [extracellular] ⇌ Adenosine [cytosol]

32. inosine transport via diffusion (extracellular to periplasm)
   Inosine [extracellular] ⇌ Inosine [cytosol]

33. Cotransport of L-phenylalanine and H+
   2 L-Phenylalanine [extracellular] + 2 H+ [extracellular] ⇌ 2 L-Phenylalanine [cytosol] + 2 H+ [cytosol]

34. Oxaloacetate Decarboxylase (na pump)
   Oxaloacetate [extracellular] + H+ [extracellular] + 2 Na+ [extracellular] ⇌ CO2 [cytosol] + Pyruvate [cytosol] + 2 Na+ [cytosol]

35. Rxnbwi-115367.Ce
   Co2+ [extracellular] + H2O [extracellular] + ATP [cytosol] ⇌ ADP [cytosol] + Phosphate [cytosol] + H+ [cytosol] + Co2+ [cytosol]

36. Trans-Rxnbwi-115362.Ce.Maizeexp.Asn_Asn
   L-Asparagine [extracellular] ⇌ L-Asparagine [cytosol]

37. aspartate-glutamate peroxisomal shuttle
   L-Glutamate [extracellular] + L-Aspartate [extracellular] ⇌ L-Glutamate [cytosol] + L-Aspartate [cytosol]

38. Nonpolar-Amino-Acid-Transporting Atpase, EC 3.6.3.22
   L-Isoleucine [extracellular] + H2O [extracellular] + ATP [cytosol] → ADP [cytosol] + Phosphate [cytosol] + H+ [cytosol] + L-Isoleucine [cytosol]

39. sodium independent glutamine/arginine exchange
   L-Arginine [extracellular] + L-Glutamine [extracellular] ⇌ L-Arginine [cytosol] + L-Glutamine [cytosol]

40. Cotransport of L-glycine and H+
   2 Glycine [extracellular] + 2 H+ [extracellular] ⇌ 2 Glycine [cytosol] + 2 H+ [cytosol]

41. Atp Phosphohydrolase (Polar-Amino-Acid-Importing), EC 3.6.3.21
   L-Lysine [extracellular] + H2O [extracellular] + ATP [cytosol] → ADP [cytosol] + Phosphate [cytosol] + L-Lysine [cytosol] + H+ [cytosol]

42. Cotransport of L-alanine and H+
   2 L-Alanine [extracellular] + 2 H+ [extracellular] ⇌ 2 L-Alanine [cytosol] + 2 H+ [cytosol]

43. Cotransport of L-cysteine and H+
   2 H+ [extracellular] + 2 L-Cysteine [extracellular] ⇌ 2 H+ [cytosol] + 2 L-Cysteine [cytosol]

44. Cotransport of L-serine and H+
   2 L-Serine [extracellular] + 2 H+ [extracellular] ⇌ 2 L-Serine [cytosol] + 2 H+ [cytosol]

45. D-Glucose Transport Via Pep:Pyr Pts
   D-Glucose [extracellular] + Phosphoenolpyruvate [cytosol] → Pyruvate [cytosol] + D-glucose-6-phosphate [cytosol]